L-lysine biosynthesis via DAP pathway in Cedecea lapagei

Class: Amino-acid biosynthesis. Proteins placed by automatic annotation (unreviewed entries).

Sub-pathway: (S)-tetrahydrodipicolinate from L-aspartate
Step 1 of 4: aspartate kinase (EC 2.7.2.4). Genes: lysC (NCTC11466_04317, A0A447V818)
  L-aspartate + ATP = 4-phospho-L-aspartate + ADP [RHEA:23776]
Step 1 of 4: aspartate kinase (EC 2.7.2.4); homoserine dehydrogenase (EC 1.1.1.3). Genes: thrA (NCTC11466_03906, A0A3S4JE54)
  L-aspartate + ATP = 4-phospho-L-aspartate + ADP [RHEA:23776]
  L-homoserine + NAD(+) = L-aspartate 4-semialdehyde + NADH + H(+) [RHEA:15757]
  L-homoserine + NADP(+) = L-aspartate 4-semialdehyde + NADPH + H(+) [RHEA:15761]
Step 1 of 4: aspartate kinase (EC 2.7.2.4); homoserine dehydrogenase (EC 1.1.1.3). Genes: metL (NCTC11466_04484, A0A447V8E1)
  L-aspartate + ATP = 4-phospho-L-aspartate + ADP [RHEA:23776]
  L-homoserine + NADP(+) = L-aspartate 4-semialdehyde + NADPH + H(+) [RHEA:15761]
  L-homoserine + NAD(+) = L-aspartate 4-semialdehyde + NADH + H(+) [RHEA:15757]
Step 2 of 4: aspartate-semialdehyde dehydrogenase (EC 1.2.1.11). Genes: asd (NCTC11466_00133, A0A447UWF5)
  L-aspartate 4-semialdehyde + phosphate + NADP(+) = 4-phospho-L-aspartate + NADPH + H(+) [RHEA:24284]
Step 3 of 4: 4-hydroxy-tetrahydrodipicolinate synthase (EC 4.3.3.7). Genes: dapA (NCTC11466_01138, A0A447UZ63)
  L-aspartate 4-semialdehyde + pyruvate = (2S,4S)-4-hydroxy-2,3,4,5-tetrahydrodipicolinate + H2O + H(+) [RHEA:34171]
Step 4 of 4: 4-hydroxy-tetrahydrodipicolinate reductase (EC 1.17.1.8). Genes: dapB (NCTC11466_03877, A0A447V6R7)
  (S)-2,3,4,5-tetrahydrodipicolinate + NAD(+) + H2O = (2S,4S)-4-hydroxy-2,3,4,5-tetrahydrodipicolinate + NADH + H(+) [RHEA:35323]
  (S)-2,3,4,5-tetrahydrodipicolinate + NADP(+) + H2O = (2S,4S)-4-hydroxy-2,3,4,5-tetrahydrodipicolinate + NADPH + H(+) [RHEA:35331]

Sub-pathway: LL-2,6-diaminopimelate from (S)-tetrahydrodipicolinate (succinylase route)
Step 1 of 3: 2,3,4,5-tetrahydropyridine-2,6-dicarboxylate N-succinyltransferase (EC 2.3.1.117). Genes: dapD (NCTC11466_03762, A0A447V6F2)
  (S)-2,3,4,5-tetrahydrodipicolinate + succinyl-CoA + H2O = (S)-2-succinylamino-6-oxoheptanedioate + CoA [RHEA:17325]
Step 2 of 3: succinyldiaminopimelate transaminase (EC 2.6.1.17); acetylornithine transaminase (EC 2.6.1.11). Genes: argD (NCTC11466_00199, A0A3S5DPF5), astC (NCTC11466_02672, A0A447V3C9)
  N-succinyl-(2S,6S)-2,6-diaminopimelate + 2-oxoglutarate = (S)-2-succinylamino-6-oxoheptanedioate + L-glutamate [RHEA:11960]
  N(2)-acetyl-L-ornithine + 2-oxoglutarate = N-acetyl-L-glutamate 5-semialdehyde + L-glutamate [RHEA:18049]
Step 3 of 3: succinyl-diaminopimelate desuccinylase (EC 3.5.1.18). Genes: dapE (NCTC11466_01145, A0A3S4KSK5)
  N-succinyl-(2S,6S)-2,6-diaminopimelate + H2O = (2S,6S)-2,6-diaminopimelate + succinate [RHEA:22608]

Sub-pathway: DL-2,6-diaminopimelate from LL-2,6-diaminopimelate
Step 1 of 1: diaminopimelate epimerase (EC 5.1.1.7). Genes: dapF (NCTC11466_04416, A0A447V854)
  (2S,6S)-2,6-diaminopimelate = meso-2,6-diaminopimelate [RHEA:15393]

Sub-pathway: L-lysine from DL-2,6-diaminopimelate
Step 1 of 1: diaminopimelate decarboxylase (EC 4.1.1.20). Genes: lysA (NCTC11466_00671, A0A447UXW6)
  meso-2,6-diaminopimelate + H(+) = L-lysine + CO2 [RHEA:15101]
